FoF1-type ATP synthase in Microbulbifer agarilyticus GP101

Genome GCF_001999945.1 (Gammaproteobacteria); 9 of 12 orthologous groups present.

- AtpA, FoF1-type ATP synthase, alpha subunit (COG0056; EC 7.1.2.2): Mag101_RS17620 (WP_077407901.1, 514 aa)
  ATP + H2O + 4 H(+)(in) = ADP + phosphate + 5 H(+)(out)
- AtpD, FoF1-type ATP synthase, beta subunit (COG0055; EC 7.1.2.2): Mag101_RS17610 (WP_077407897.1, 465 aa)
  ATP + H2O + 4 H(+)(in) = ADP + phosphate + 5 H(+)(out)
- AtpG, FoF1-type ATP synthase, gamma subunit (COG0224; EC 7.1.2.2): Mag101_RS17615 (WP_077407899.1, 286 aa)
  ATP + H2O + 4 H(+)(in) = ADP + phosphate + 5 H(+)(out)
- AtpH, FoF1-type ATP synthase, delta subunit (COG0712; EC 7.1.2.2): Mag101_RS17625 (WP_077407903.1, 177 aa)
  ATP + H2O + 4 H(+)(in) = ADP + phosphate + 5 H(+)(out)
- AtpC, FoF1-type ATP synthase, epsilon subunit (COG0355; EC 7.1.2.2): Mag101_RS17605 (WP_010131050.1, 139 aa)
  ATP + H2O + 4 H(+)(in) = ADP + phosphate + 5 H(+)(out)
- AtpB, FoF1-type ATP synthase, membrane subunit a (COG0356; EC 7.1.2.2): Mag101_RS17640 (WP_077407907.1, 313 aa)
  ATP + H2O + 4 H(+)(in) = ADP + phosphate + 5 H(+)(out)
- AtpF, FoF1-type ATP synthase, membrane subunit b or b' (COG0711; EC 7.1.2.2): Mag101_RS17630 (WP_077407905.1, 156 aa)
  ATP + H2O + 4 H(+)(in) = ADP + phosphate + 5 H(+)(out)
- AtpE, FoF1-type ATP synthase, membrane subunit c/Archaeal/vacuolar-type H+-ATPase, subunit K (COG0636; EC 7.1.2.2): Mag101_RS17635 (WP_010131056.1, 82 aa)
  ATP + H2O + 4 H(+)(in) = ADP + phosphate + 5 H(+)(out)
- AtpI, FoF1-type ATP synthase accessory protein AtpI (COG3312; EC 7.1.2.2): Mag101_RS17645 (WP_232325076.1, 130 aa)
  ATP + H2O + 4 H(+)(in) = ADP + phosphate + 5 H(+)(out)
Not found in this genome: AtpZ (COG5336), Atp1 (COG5756), AtpR (COG5757)
